A0A8I6ANZ6
Organism: Rattus norvegicus (translated from human by orthology)
Identifier: A0A8I6ANZ6

Regulation collected from pathway and interaction resources:
Irf3 activates A0A8I6ANZ6 [HINT, KEGG; PMID 11303025, 14668346, 19349300]
Irf7 activates A0A8I6ANZ6 [HINT, Wang; PMID 14668346, 19349300]
Il2 (Interleukin-2) activates A0A8I6ANZ6 [HPRD, Wang; PMID 3262520]
Signalling regulators without a cited paper, each activates A0A8I6ANZ6: A0A0G2KAR4, A0A8I6AM21, A6HQE4, A6I2Q1, A6I3I7, Cyrib, F7FAC1, Fos, Ifnb1, Ifng, Ifnl1, Ifnl3, Il4, Jun, Lbr, Mas1, Myom2, Rela [Wang]; Nfkb1 [KEGG, Wang]
Signalling regulators without a cited paper, each inhibits A0A8I6ANZ6: A0A8I6GI01, A6HL40, A6K4I9, Map2k1, Prdm1 [Wang]
Signalling regulators without a cited paper, each acts on A0A8I6ANZ6: Rps6ka5, Rps6kb1 [PhosphoPoint]
Irf1 induces transcription of A0A8I6ANZ6 [CytReg, ExTRI, GEREDB, TFe, TRRUST, DoRothEA confidence A; PMID 10321737, 10358173, 10406469, 11473119, 12077266, 12466898, 1371248, 14581002, 15699120, 15722233, 1614874, 1712401, 17617740, 17785777, 19929594, 23542606, 23670564, 2475256, 27012395, 2911367, 7507207, 7559730, 7606736, 7687740, 7957048, 8004672, 8052267, 8062214, 8621447, 8805641, 9078371, 9315689, 9446577, 9625761, 9707562, 9786932, 9831185]
Irf3 induces transcription of A0A8I6ANZ6 [CytReg, ExTRI, KEGG, TRRUST, DoRothEA confidence A; PMID 10048763, 10692430, 10933732, 10938111, 11162841, 11303025, 11473119, 11846978, 11884139, 12242290, 12821121, 12829834, 15331713, 15741273, 16380379, 16641293, 17785777, 18539711, 18851954, 19193793, 19349300, 20047764, 20638368, 21795596, 22593165, 23028052, 24185615, 24278020, 24535579, 27012395, 8524823, 9446577, 9707562, 9786932, 9877175, 9891032]
Irf7 induces transcription of A0A8I6ANZ6 [CytReg, ExTRI, GEREDB, KEGG, NTNU.Curated, SIGNOR, TRRUST, DoRothEA confidence A; PMID 10692430, 10933732, 10938111, 11162841, 11303025, 11473119, 11884139, 12077266, 12138184, 12242290, 15265881, 15699120, 16014964, 16175599, 16251417, 16380379, 16612387, 17236232, 17702615, 17785777, 19349300, 19557165, 19798431, 21670437, 21940674, 24185615, 27012395, 9786932, 9877175]
Irf2 induces transcription of A0A8I6ANZ6 [CytReg, ExTRI; PMID 10321737, 10454342, 1712401, 17202361, 2475256, 7507207, 7559730, 7687740, 8004672, 8062214, 8805641, 9268360, 9625761]
Irf5 induces transcription of A0A8I6ANZ6 [CytReg, ExTRI, GOA, KEGG, TRRUST, DoRothEA confidence D; PMID 11303025, 12138184, 12600985, 15805103, 17301153, 18332133, 18824541, 20935208, 21133648]
A0A8I6AJP7 induces transcription of A0A8I6ANZ6 [CytReg, ExTRI; PMID 10590072, 17702615, 17785777, 18055870, 7678054]
Rela induces transcription of A0A8I6ANZ6 [ExTRI, KEGG, TRRUST, DoRothEA confidence A; PMID 15331713, 7957928, 8035474, 9446577]
Nfkb1 induces transcription of A0A8I6ANZ6 [ExTRI, HOCOMOCO, KEGG, TRRUST, DoRothEA confidence C; PMID 15331713, 7957928, 8035474]
F7EYG9 induces transcription of A0A8I6ANZ6 [ExTRI, NTNU.Curated, TRRUST, DoRothEA confidence D; PMID 15827155, 22280068]
A6HJD2 induces transcription of A0A8I6ANZ6 [TRRUST; PMID 17374731]
Creb1 (Cyclic AMP-responsive element-binding protein 1) induces transcription of A0A8I6ANZ6 [ExTRI, NTNU.Curated; PMID 16380379]
Elf4 induces transcription of A0A8I6ANZ6 [CytReg; PMID 24185615]
Hdac3 represses transcription of A0A8I6ANZ6 [TRRUST; PMID 22685561]
Mafb (Transcription factor MafB) induces transcription of A0A8I6ANZ6 [CytReg; PMID 20581830]
Myc (Myc proto-oncogene protein) represses transcription of A0A8I6ANZ6 [TRRUST, DoRothEA confidence D; PMID 16270532]
Pitx1 (Pituitary homeobox 1) inhibits (majority of sources) or activates A0A8I6ANZ6 [CytReg, ExTRI, TRRUST, DoRothEA confidence D; PMID 12242290]